Molybdopterin biosynthesis in Candidatus Enterococcus testudinis

Class: Cofactor biosynthesis. Proteins placed by automatic annotation (unreviewed entries).

Member: molybdopterin molybdotransferase (EC 2.10.1.1). Genes: A5886_001058 (A0A242A4U8)
  adenylyl-molybdopterin + molybdate = Mo-molybdopterin + AMP + H(+) [RHEA:35047]
Member: GTP 3',8-cyclase (EC 4.1.99.22). Genes: moaA (A5886_001064, A0A242A4M0)
  GTP + AH2 + S-adenosyl-L-methionine = (8S)-3',8-cyclo-7,8-dihydroguanosine 5'-triphosphate + 5'-deoxyadenosine + L-methionine + A + H(+) [RHEA:49576]
Member: cyclic pyranopterin monophosphate synthase (EC 4.6.1.17). Genes: A5886_001059 (A0A242A5U7)
  (8S)-3',8-cyclo-7,8-dihydroguanosine 5'-triphosphate = cyclic pyranopterin phosphate + diphosphate [RHEA:49580]
Other members. Genes: A5886_001060 (A0A242A4N4)
